Glycerophospholipid metabolism in Piscibacillus halophilus

Class: Membrane lipid metabolism. Proteins placed by automatic annotation (unreviewed entries).

Member: glycerol-3-phosphate dehydrogenase [NAD(P)(+)] (EC 1.1.1.94); glycerol-3-phosphate dehydrogenase (NAD(+)) (EC 1.1.1.8). Genes: gpsA (SAMN05216362_10286, A0A1H8ZW48)
  sn-glycerol 3-phosphate + NAD(+) = dihydroxyacetone phosphate + NADH + H(+) [RHEA:11092]
  sn-glycerol 3-phosphate + NADP(+) = dihydroxyacetone phosphate + NADPH + H(+) [RHEA:11096]
Member: heptaprenylglyceryl phosphate synthase (EC 2.5.1.n9). Genes: pcrB (SAMN05216362_11446, A0A1H9G781)
  sn-glycerol 1-phosphate + all-trans-heptaprenyl diphosphate = 3-heptaprenyl-sn-glycero-1-phosphate + diphosphate [RHEA:33495]
